Xylogalacturonan biosynthesis

Organism: Chara braunii
Source: Plant Reactome R-CBA-5655010; GO: xylogalacturonan metabolic process (GO:0010398)

Inferred computationally, by protein orthology, from the curated rice pathway; names of forms and residue numbers follow that pathway's proteins.

Parent pathway: Carbohydrate metabolism

Steps:

(1) homogalacturonan + UDP-xyl => xylogalacturonan + UDP
homogalacturonan + UDP-Xyl => xylogalacturonan + UDP
Location: Golgi lumen
Catalysed by: CBR_g11233, UDP-xylosyltransferase activity
Where:
  UDP-Xyl = UDP-alpha-D-xylose(2-)

Members (1): CBR_g11233